XMP biosynthesis via de novo pathway in Blautia hansenii DSM 20583

Class: Purine metabolism. Proteins placed by automatic annotation (unreviewed entries).

Sub-pathway: XMP from IMP
Step 1 of 1: IMP dehydrogenase (EC 1.1.1.205). Genes: guaB (BLAHAN_06152, C9L9R2)
  IMP + NAD(+) + H2O = XMP + NADH + H(+) [RHEA:11708]
